Retinol metabolism - Chrysemys picta (western painted turtle)
KEGG pathway cpic00830
Organism: Chrysemys picta (western painted turtle) (Eukaryotes > Animals > Reptiles > Testudines)
Derived from the reference map by orthology, which does not show that the pathway is active here.
Class: Metabolism > Metabolism of cofactors and vitamins

[Reactions]
- beta-Carotene => Retinal. beta-Carotene + Oxygen <=> 2 Retinal (R00032, EC 1.13.11.63). Catalysed by beta-carotene 15,15'-dioxygenase: BCO1 (101934984).
- Retinal => Retinoate. Retinal + NAD+ + H2O <=> Retinoate + NADH + H+ (R02123, EC 1.2.1.36). Catalysed by retinal dehydrogenase: ALDH1A1 (101933340), ALDH1A2 (101943620), ALDH1A3 (101946404).
- Retinoate => all-trans-Retinoyl-beta-glucuronide. Retinoate + UDP-glucuronate <=> all-trans-Retinoyl-beta-glucuronide + UDP (R02902, EC 2.4.1.17). Catalysed by glucuronosyltransferase: 101946980, 101936446, 112060180.
- Retinoate => all-trans-18-Hydroxyretinoic acid. Retinoate + [Reduced NADPH---hemoprotein reductase] + Oxygen <=> all-trans-18-Hydroxyretinoic acid + [Oxidized NADPH---hemoprotein reductase] + H2O (R08390, EC 1.14.14.1, 1.14.14.-). Catalysed by cytochrome P450 family 2 subfamily C: 101950120, 101945572; cytochrome P450 family 3 subfamily A: 101944980, 101945909; cytochrome P450 family 26 subfamily A: 101950326; cytochrome P450 family 26 subfamily B: 101953793; cytochrome P450 family 26 subfamily C: 101934998.
- Retinoate => all-trans-5,6-Epoxyretinoic acid. Retinoate + NADPH + H+ + Oxygen <=> all-trans-5,6-Epoxyretinoic acid + NADP+ + H2O (R08391, EC 1.14.14.1). Catalysed by cytochrome P450 family 3 subfamily A: 101944980, 101945909.
- Retinoate => all-trans-4-Hydroxyretinoic acid. Retinoate + [Reduced NADPH---hemoprotein reductase] + Oxygen <=> all-trans-4-Hydroxyretinoic acid + [Oxidized NADPH---hemoprotein reductase] + H2O (R08392, EC 1.14.14.1, 1.14.14.-). Catalysed by cytochrome P450 family 2 subfamily C: 101950120, 101945572; cytochrome P450 family 2 subfamily W1: 101951856; cytochrome P450 family 3 subfamily A: 101944980, 101945909; cytochrome P450 family 26 subfamily A: 101950326; cytochrome P450 family 26 subfamily B: 101953793; cytochrome P450 family 26 subfamily C: 101934998.
- Retinal => Retinoate. Retinal + Oxygen + H2O <=> Retinoate + Hydrogen peroxide (R02125, EC 1.2.3.1). Catalysed by aldehyde oxidase: AOX1 (101949373), 101949109.
- 11-cis-Retinal <=> 11-cis-Retinol. 11-cis-Retinol + NAD+ <=> 11-cis-Retinal + NADH + H+ (R03048, EC 1.1.1.315, 1.1.1.-). Catalysed by 11-cis-retinol dehydrogenase / 3alpha-hydroxysteroid dehydrogenase: RDH5 (101937595); retinol dehydrogenase 10: 101943136, RDH10 (101952708).
- 11-cis-Retinol => 11-cis-Retinyl palmitate. Palmitoyl-CoA + 11-cis-Retinol <=> CoA + 11-cis-Retinyl palmitate (R08381, EC 2.3.1.76). Catalysed by diacylglycerol O-acyltransferase 1: 101951746, DGAT1 (101950960).
- 11-cis-Retinol => 11-cis-Retinyl palmitate. Palmitoylphosphatidylcholine + 11-cis-Retinol <=> 11-cis-Retinyl palmitate + 2-Acyl-sn-glycero-3-phosphocholine (R08389, EC 2.3.1.135). Catalysed by phosphatidylcholine-retinol O-acyltransferase: LRAT (101949409).
- 11-cis-Retinal <=> 11-cis-Retinol. 11-cis-Retinol + NADP+ <=> 11-cis-Retinal + NADPH + H+ (R08380, EC 1.1.1.-). Catalysed by retinol dehydrogenase 10: 101943136, RDH10.
- 9-cis-Retinol <=> 9-cis-Retinal. 9-cis-Retinol + NAD+ <=> 9-cis-Retinal + NADH + H+ (R08382, EC 1.1.1.315). Catalysed by 11-cis-retinol dehydrogenase / 3alpha-hydroxysteroid dehydrogenase: RDH5.
- 9-cis-Retinal => 9-cis-Retinoic acid. 9-cis-Retinal + Oxygen + H2O <=> 9-cis-Retinoic acid + Hydrogen peroxide (R08384, EC 1.2.3.1). Catalysed by aldehyde oxidase: AOX1, 101949109.
- 9-cis-Retinal => 9-cis-Retinoic acid. 9-cis-Retinal + NAD+ + H2O <=> 9-cis-Retinoic acid + NADH + H+ (R08385, EC 1.2.1.36). Catalysed by retinal dehydrogenase: ALDH1A1, ALDH1A2, ALDH1A3.
- 9-cis-Retinol <=> 9-cis-Retinal. 9-cis-Retinol + NADP+ <=> 9-cis-Retinal + NADPH + H+ (R08383, EC 1.1.1.-). Catalysed by dehydrogenase/reductase SDR family member 4: 101953306; retinol dehydrogenase 12: 101950060.
- Retinol <=> Retinal. Retinol + NAD+ <=> Retinal + NADH + H+ (R02124, EC 1.1.1.1, 1.1.1.105). Catalysed by S-(hydroxymethyl)glutathione dehydrogenase / alcohol dehydrogenase: 101949414; retinol dehydrogenase / 3alpha-hydroxysteroid dehydrogenase: DHRS9 (101948380); 17beta-estradiol 17-dehydrogenase / all-trans-retinol dehydrogenase (NAD+) / 3alpha(17beta)-hydroxysteroid dehydrogenase (NAD+): HSD17B6 (103306704); alcohol dehydrogenase 1/7: 101948149, 101952436; alcohol dehydrogenase 4: 101948797; all-trans-retinol dehydrogenase (NAD+): SDR16C5 (101934621), SDR16C5 (101952318).
- Retinol => Retinyl ester. Acyl-CoA + Retinol <=> CoA + Retinyl ester (R02366, EC 2.3.1.76). Catalysed by diacylglycerol O-acyltransferase 1: 101951746, DGAT1.
- Retinyl ester => Retinol. Retinyl palmitate + H2O <=> Retinol + Hexadecanoic acid (R02368, EC 3.1.1.-). Catalysed by patatin-like phospholipase domain-containing protein 4: PNPLA4 (101952890).
- Retinol <=> Retinyl palmitate. Palmitoyl-CoA + Retinol <=> CoA + Retinyl palmitate (R02367, EC 2.3.1.76). Catalysed by diacylglycerol O-acyltransferase 1: 101951746, DGAT1.
- Retinol => all-trans-13,14-Dihydroretinol. all-trans-13,14-Dihydroretinol + Acceptor <=> Retinol + Reduced acceptor (R07163, EC 1.3.99.23). Catalysed by all-trans-retinol 13,14-reductase: RETSAT (101948187), 101937097.
- Retinol <=> Retinal. Retinol + NADP+ <=> Retinal + NADPH + H+ (R08379, EC 1.1.1.300, 1.1.1.-). Catalysed by short-chain dehydrogenase/reductase 3: DHRS3 (101941293); dehydrogenase/reductase SDR family member 4: 101953306; retinol dehydrogenase 8: 101946488, RDH8 (101934658), 101953301, 101936064; retinol dehydrogenase 10: 101943136, RDH10; retinol dehydrogenase 12: 101950060.
- Retinol => Retinyl ester. Phosphatidylcholine + Retinol <=> 2-Acyl-sn-glycero-3-phosphocholine + Retinyl ester (R08387, EC 2.3.1.135). Catalysed by phosphatidylcholine-retinol O-acyltransferase: LRAT.
- Retinyl ester => 11-cis-Retinol. Retinyl ester + H2O <=> 11-cis-Retinol + Fatty acid (R08388, EC 3.1.1.64). Catalysed by retinoid isomerohydrolase / lutein isomerase: RPE65 (101936194).
- Retinol => all-trans-3,4-Didehydroretinol. Retinol + 2 Reduced adrenal ferredoxin + 2 H+ + Oxygen <=> all-trans-3,4-Didehydroretinol + 2 Oxidized adrenal ferredoxin + 2 H2O (R11952, EC 1.14.19.53). Catalysed by all-trans-retinol 3,4-desaturase: 101935484.

[Compounds on the reference map, across all species]
Retinal; Retinol; Retinoate; Rhodopsin; 11-cis-Retinol; Retinyl ester; beta-Carotene; 11-cis-Retinal; Retinyl palmitate; 11-cis-Retinyl palmitate; Bathorhodopsin; Lumirhodopsin; Metarhodopsin; Iodopsin; all-trans-Retinoyl-beta-glucuronide; all-trans-13,14-Dihydroretinol; 9-cis-Retinoic acid; all-trans-4-Hydroxyretinoic acid; all-trans-4-Oxoretinoic acid; all-trans-18-Hydroxyretinoic acid; all-trans-5,6-Epoxyretinoic acid; 9-cis-Retinal; 9-cis-Retinol; 4-Oxoretinol; all-trans-3,4-Didehydroretinol
